MapMan bin: Cytoskeleton organisation > microfilament network > actin polymerisation > SCAR/WAVE ARP2/3-activating complex
Species: Zea mays
Database: MapMan bin assignment (MapMan store resource 537)
Identifier: 20.2.2.2
Parent bin: Cytoskeleton organisation > microfilament network > actin polymerisation
Child terms with annotated genes: Cytoskeleton organisation > microfilament network > actin polymerisation > SCAR/WAVE ARP2/3-activating complex > component PIROGI (1); Cytoskeleton organisation > microfilament network > actin polymerisation > SCAR/WAVE ARP2/3-activating complex > component NAP1 (1); Cytoskeleton organisation > microfilament network > actin polymerisation > SCAR/WAVE ARP2/3-activating complex > component SCAR (9); Cytoskeleton organisation > microfilament network > actin polymerisation > SCAR/WAVE ARP2/3-activating complex > component ABIL (5)

Cytoskeleton organisation > microfilament network > actin polymerisation > SCAR/WAVE ARP2/3-activating complex > component PIROGI (1):
- LOC100502300 (uncharacterized LOC100502300)

Cytoskeleton organisation > microfilament network > actin polymerisation > SCAR/WAVE ARP2/3-activating complex > component NAP1 (1):
LOC100502470

Cytoskeleton organisation > microfilament network > actin polymerisation > SCAR/WAVE ARP2/3-activating complex > component SCAR (9):
- LOC100216782 (LOC100273501-like pseudogene)
- LOC100279190 (uncharacterized LOC100279190)
- LOC103633599 (uncharacterized LOC103633599)
- LOC103634520 (protein SCAR2)
- LOC103634962 (SCAR-like protein 2)
- LOC103639252 (protein SCAR2)
- Zm00001d025835
- Zm00001d025836
- Zm00001d027498

Cytoskeleton organisation > microfilament network > actin polymerisation > SCAR/WAVE ARP2/3-activating complex > component ABIL (5):
LOC100277011, LOC100282934, LOC100284156, LOC103635403, LOC103649534
